# Solute transport > carrier-mediated transport > MFS superfamily > SP family > inositol transporter (INT)

Organism: Medicago truncatula
Source: MapMan bin assignment (PLAZA 5.0)

Genes assigned to this bin (9):
Medtr2g026140, Medtr5g077580, Medtr1g116660, Medtr2g048720, Medtr7g005910, Medtr3g084110, Medtr1g116650, Medtr2g049020, Medtr2g026160

Identifier: 24.2.2.1.3
Parent bin: Solute transport > carrier-mediated transport > MFS superfamily > SP family
